A KEGG organism pathway
Organism: Strix uralensis (Ural owl) (Eukaryotes > Animals > Birds > Strigiformes)
The steps and any description are KEGG's general ones. This genome's genes are matched to them by orthology.
Only part of this genome's gene assignments is listed here.

Reaction sequence 1:
Step 1: Pyruvate + Thiamin diphosphate => 2-(alpha-Hydroxyethyl)thiamine diphosphate. Pyruvate + Thiamin diphosphate <=> 2-(alpha-Hydroxyethyl)thiamine diphosphate + CO2 (R00014, EC 1.2.4.1). Catalysed by pyruvate dehydrogenase E1 component subunit alpha: PDHA1 (141939278); pyruvate dehydrogenase E1 component subunit beta: PDHB (141947675).
Step 2: 2-(alpha-Hydroxyethyl)thiamine diphosphate + Enzyme N6-(lipoyl)lysine <=> [Dihydrolipoyllysine-residue acetyltransferase] S-acetyldihydrolipoyllysine + Thiamin diphosphate (R03270, EC 1.2.4.1). Catalysed by pyruvate dehydrogenase E1 component subunit alpha: PDHA1; pyruvate dehydrogenase E1 component subunit beta: PDHB.
Step 3: [Dihydrolipoyllysine-residue acetyltransferase] S-acetyldihydrolipoyllysine <=> Acetyl-CoA + Enzyme N6-(dihydrolipoyl)lysine. Acetyl-CoA + Enzyme N6-(dihydrolipoyl)lysine <=> CoA + [Dihydrolipoyllysine-residue acetyltransferase] S-acetyldihydrolipoyllysine (R02569, EC 2.3.1.12). Catalysed by pyruvate dehydrogenase E2 component (dihydrolipoyllysine-residue acetyltransferase): DLAT (141935118).
- Alternative to steps 1-3: Pyruvate => Acetyl-CoA. Pyruvate + CoA + NAD+ <=> Acetyl-CoA + CO2 + NADH + H+ (R00209, EC 1.2.1.104). Catalysed by pyruvate dehydrogenase E1 component subunit alpha: PDHA1; pyruvate dehydrogenase E1 component subunit beta: PDHB; dihydrolipoyl dehydrogenase: DLD (141944044); pyruvate dehydrogenase E2 component (dihydrolipoyllysine-residue acetyltransferase): DLAT.
Step 4: Enzyme N6-(dihydrolipoyl)lysine <=> Enzyme N6-(lipoyl)lysine. Enzyme N6-(dihydrolipoyl)lysine + NAD+ <=> Enzyme N6-(lipoyl)lysine + NADH + H+ (R07618, EC 1.8.1.4). Catalysed by dihydrolipoyl dehydrogenase: DLD.

Further reactions:
- Oxaloacetate <=> (S)-Malate. (S)-Malate + NAD+ <=> Oxaloacetate + NADH + H+ (R00342, EC 1.1.1.37). Catalysed by malate dehydrogenase: MDH1 (141941482); malate dehydrogenase: MDH2 (141952465).
- Phosphoenolpyruvate => Pyruvate. ATP + Pyruvate <=> ADP + Phosphoenolpyruvate (R00200, EC 2.7.1.40). Catalysed by pyruvate kinase: PKM (141948037).
- Acetyl phosphate => Acetate. Acetyl phosphate + H2O <=> Acetate + Orthophosphate (R00317, EC 3.6.1.7). Catalysed by acylphosphatase: ACYP2 (141941583), ACYP1 (141943332).
- Acetyl-CoA => Acetate. Acetyl-CoA + H2O <=> CoA + Acetate (R00227, EC 3.1.2.1). Catalysed by acetyl-CoA hydrolase: ACOT12 (141937760).
- Acetate <=> Acetyl adenylate. ATP + Acetate <=> Diphosphate + Acetyl adenylate (R00316, EC 6.2.1.1). Catalysed by acetyl-CoA synthetase: ACSS1 (141941440), 141943313, ACSS2 (141951905).
- Acetyl adenylate <=> Acetyl-CoA. Acetyl adenylate + CoA <=> AMP + Acetyl-CoA (R00236, EC 6.2.1.1). Catalysed by acetyl-CoA synthetase: ACSS1, 141943313, ACSS2.
- Acetyl-CoA => Acetoacetyl-CoA. 2 Acetyl-CoA <=> CoA + Acetoacetyl-CoA (R00238, EC 2.3.1.9). Catalysed by acetyl-CoA C-acetyltransferase: ACAT1 (141939758), ACAT2 (141940996).
- (S)-Malate <=> Pyruvate. (S)-Malate + NAD+ <=> Pyruvate + CO2 + NADH + H+ (R00214, EC 1.1.1.38). Catalysed by malate dehydrogenase (oxaloacetate-decarboxylating): ME2 (141938339).
- Acetyl-CoA => Malonyl-CoA. ATP + Acetyl-CoA + HCO3- <=> ADP + Orthophosphate + Malonyl-CoA (R00742, EC 6.4.1.2). Catalysed by acetyl-CoA carboxylase / biotin carboxylase 2: ACACB (141951136); acetyl-CoA carboxylase / biotin carboxylase 1: ACACA (141952709).
- Phosphoenolpyruvate => Pyruvate. Nucleoside triphosphate + Pyruvate <=> NDP + Phosphoenolpyruvate (R02320, EC 2.7.1.40). Catalysed by pyruvate kinase: PKM.
- Oxaloacetate <=> Phosphoenolpyruvate. GTP + Oxaloacetate <=> GDP + Phosphoenolpyruvate + CO2 (R00431, EC 4.1.1.32). Catalysed by phosphoenolpyruvate carboxykinase (GTP): PCK1 (141951799).
- Oxaloacetate <=> Phosphoenolpyruvate. ITP + Oxaloacetate <=> IDP + Phosphoenolpyruvate + CO2 (R00726, EC 4.1.1.32). Catalysed by phosphoenolpyruvate carboxykinase (GTP): PCK1.
- (S)-Malate <=> Fumarate. (S)-Malate <=> Fumarate + H2O (R01082, EC 4.2.1.2). Catalysed by fumarate hydratase, class II: FH (141946262).
- (S)-Lactate <=> Pyruvate. (S)-Lactate + NAD+ <=> Pyruvate + NADH + H+ (R00703, EC 1.1.1.27). Catalysed by L-lactate dehydrogenase: LDHB (141944593), 141950162.
- Ethanol <=> Acetaldehyde. Ethanol + NADP+ <=> Acetaldehyde + NADPH + H+ (R00746, EC 1.1.1.2). Catalysed by alcohol dehydrogenase (NADP+): AKR1A1 (141946429).
- Acetaldehyde <=> Acetate. Acetaldehyde + NAD+ + H2O <=> Acetate + NADH + H+ (R00710, EC 1.2.1.3). Catalysed by aldehyde dehydrogenase (NAD+): ALDH2 (141951381), ALDH3A2 (141952422); aldehyde dehydrogenase family 9 member A1: ALDH9A1 (141946697); aldehyde dehydrogenase family 7 member A1: ALDH7A1 (141937534).
- Ethanol <=> Acetaldehyde. Ethanol + NAD+ <=> Acetaldehyde + NADH + H+ (R00754, EC 1.1.1.1). Catalysed by S-(hydroxymethyl)glutathione dehydrogenase / alcohol dehydrogenase: 141942806; alcohol dehydrogenase 1/7: 141942153.
- (R)-Lactaldehyde <=> Methylglyoxal. (R)-Lactaldehyde + NAD+ <=> Methylglyoxal + NADH + H+ (R02527, EC 1.1.1.79). Catalysed by glyoxylate/hydroxypyruvate reductase: GRHPR (141938017).
- (R)-S-Lactoylglutathione <=> Methylglyoxal. (R)-S-Lactoylglutathione <=> Glutathione + Methylglyoxal (R02530, EC 4.4.1.5). Catalysed by lactoylglutathione lyase: GLO1 (141941186).

The pathway described above: Pyruvate metabolism - Strix uralensis (Ural owl)
KEGG pathway sura00620
Class: Metabolism > Carbohydrate metabolism

Modules complete in this genome:
- Pyruvate oxidation, pyruvate => acetyl-CoA (M00307)
